DUMP biosynthesis in Microbacterium caowuchunii

Class: Pyrimidine metabolism. Proteins placed by automatic annotation (unreviewed entries).

Sub-pathway: dUMP from dCTP
Step 1 of 1: dCTP deaminase (dUMP-forming) (EC 3.5.4.30). Genes: dcd (F6B40_06395, A0A5J6KZ60)
  dCTP + 2 H2O = dUMP + NH4(+) + diphosphate [RHEA:19205]

Sub-pathway: dUMP from dCTP (dUTP route)
Step 2 of 2: dUTP diphosphatase (EC 3.6.1.23). Genes: dut (F6B40_00450, A0A5J6KZ87)
  dUTP + H2O = dUMP + diphosphate + H(+) [RHEA:10248]
